Folate biosynthesis - Paenilisteria weihenstephanensis
KEGG pathway lwi00790
Organism: Paenilisteria weihenstephanensis (Prokaryotes > Bacteria > Bacilli > Paenilisteria)
Genes are placed on KEGG's reference pathway by orthology. The organism may not use every step.
Class: Metabolism > Metabolism of cofactors and vitamins

Molybdenum cofactor biosynthesis, GTP => molybdenum cofactor (module M00880, complete in this genome):
Step 1: GTP => (8S)-3',8-Cyclo-7,8-dihydroguanosine 5'-triphosphate. GTP + S-Adenosyl-L-methionine + Reduced acceptor <=> (8S)-3',8-Cyclo-7,8-dihydroguanosine 5'-triphosphate + 5'-Deoxyadenosine + L-Methionine + Acceptor (R09394, EC 4.1.99.22). Catalysed by GTP 3',8-cyclase: UE46_11925.
Step 2: (8S)-3',8-Cyclo-7,8-dihydroguanosine 5'-triphosphate => Precursor Z. (8S)-3',8-Cyclo-7,8-dihydroguanosine 5'-triphosphate + H2O <=> Precursor Z + Diphosphate (R11372, EC 4.6.1.17). Catalysed by cyclic pyranopterin monophosphate synthase: moaC (UE46_11930).
Step 3: Precursor Z => Molybdopterin. Precursor Z + 2 Thiocarboxy-[sulfur-carrier protein] <=> Molybdopterin + 2 Sulfur-carrier protein (R09395, EC 2.8.1.12). Catalysed by molybdopterin synthase catalytic subunit: UE46_11940.
Step 4: Molybdopterin => Adenylated molybdopterin. ATP + Molybdopterin <=> Diphosphate + Adenylated molybdopterin (R09726, EC 2.7.7.75). Catalysed by molybdopterin adenylyltransferase: UE46_11915.
Step 5: Adenylated molybdopterin => Molybdoenzyme molybdenum cofactor. Adenylated molybdopterin + Molybdate <=> Molybdoenzyme molybdenum cofactor + AMP + H2O (R09735, EC 2.10.1.1). Catalysed by molybdopterin molybdotransferase: UE46_11950.

Tetrahydrofolate biosynthesis, GTP => THF (module M00126, partly present):
Step 1: GTP => Formamidopyrimidine nucleoside triphosphate. GTP + H2O <=> Formamidopyrimidine nucleoside triphosphate (R00428, EC 3.5.4.16). Catalysed by GTP cyclohydrolase IA: UE46_06825.
Step 2: Formamidopyrimidine nucleoside triphosphate => 2,5-Diaminopyrimidine nucleoside triphosphate. Formamidopyrimidine nucleoside triphosphate + H2O <=> 2,5-Diaminopyrimidine nucleoside triphosphate + Formate (R05046, EC 3.5.4.16). Catalysed by GTP cyclohydrolase IA: UE46_06825.
Step 3: 2,5-Diaminopyrimidine nucleoside triphosphate <=> 2,5-Diamino-6-(5'-triphosphoryl-3',4'-trihydroxy-2'-oxopentyl)-amino-4-oxopyrimidine (R05048, EC 3.5.4.16). Catalysed by GTP cyclohydrolase IA: UE46_06825.
Step 4: 2,5-Diamino-6-(5'-triphosphoryl-3',4'-trihydroxy-2'-oxopentyl)-amino-4-oxopyrimidine => 7,8-Dihydroneopterin 3'-triphosphate. 7,8-Dihydroneopterin 3'-triphosphate + H2O <=> 2,5-Diamino-6-(5'-triphosphoryl-3',4'-trihydroxy-2'-oxopentyl)-amino-4-oxopyrimidine (R04639, EC 3.5.4.16). Catalysed by GTP cyclohydrolase IA: UE46_06825.
Step 5: 7,8-Dihydroneopterin 3'-triphosphate => Dihydroneopterin phosphate. Reaction R04638. No gene is listed for this step.
Step 6: Dihydroneopterin phosphate => 7,8-Dihydroneopterin. Reaction R04621. No gene is listed for this step.
Step 7: 7,8-Dihydroneopterin => 6-(Hydroxymethyl)-7,8-dihydropterin. 7,8-Dihydroneopterin <=> Glycolaldehyde + 6-(Hydroxymethyl)-7,8-dihydropterin (R03504, EC 4.1.2.25). Catalysed by 7,8-dihydroneopterin aldolase/epimerase/oxygenase: UE46_01395.
Step 8: 6-(Hydroxymethyl)-7,8-dihydropterin => 6-Hydroxymethyl-7,8-dihydropterin diphosphate. ATP + 6-(Hydroxymethyl)-7,8-dihydropterin <=> AMP + 6-Hydroxymethyl-7,8-dihydropterin diphosphate (R03503, EC 2.7.6.3). Catalysed by 2-amino-4-hydroxy-6-hydroxymethyldihydropteridine diphosphokinase: UE46_01400.
Step 9: From the product of step 7: 6-(Hydroxymethyl)-7,8-dihydropterin => Dihydropteroate. 6-(Hydroxymethyl)-7,8-dihydropterin + 4-Aminobenzoate <=> Dihydropteroate + H2O (R03066, EC 2.5.1.15). Catalysed by dihydropteroate synthase: UE46_01390.
Step 10: From the product of step 8: 6-Hydroxymethyl-7,8-dihydropterin diphosphate => Dihydropteroate. 6-Hydroxymethyl-7,8-dihydropterin diphosphate + 4-Aminobenzoate <=> Diphosphate + Dihydropteroate (R03067, EC 2.5.1.15). Catalysed by dihydropteroate synthase: UE46_01390.
Step 11: Dihydropteroate => Dihydrofolate. ATP + Dihydropteroate + L-Glutamate <=> ADP + Orthophosphate + Dihydrofolate (R02237, EC 6.3.2.12, 6.3.2.17). Catalysed by dihydrofolate synthase / folylpolyglutamate synthase: UE46_09585.
Step 12: Dihydrofolate <=> Tetrahydrofolate. Tetrahydrofolate + NAD+ <=> Dihydrofolate + NADH + H+ (R00936, EC 1.5.1.3). Catalysed by dihydrofolate reductase: UE46_07130. Alternatively: Tetrahydrofolate + NADP+ <=> Dihydrofolate + NADPH + H+ (R00939, EC 1.5.1.3). Catalysed by dihydrofolate reductase: UE46_07130.

Further reactions:
  7,8-Dihydroneopterin => 7,8-Dihydroxanthopterin. 7,8-Dihydroneopterin + Oxygen <=> 7,8-Dihydroxanthopterin + Formate + Glycolaldehyde (R11037, EC 1.13.11.81). Catalysed by 7,8-dihydroneopterin aldolase/epimerase/oxygenase: UE46_01395.
  7,8-Dihydroneopterin <=> 7,8-Dihydromonapterin (R11073, EC 5.1.99.8). Catalysed by 7,8-dihydroneopterin aldolase/epimerase/oxygenase: UE46_01395.
  Dihydrofolate <=> Folate. Dihydrofolate + NAD+ <=> Folate + NADH + H+ (R02235, EC 1.5.1.3). Catalysed by dihydrofolate reductase: UE46_07130.
  Folate => Tetrahydrofolate. Tetrahydrofolate + 2 NAD+ <=> Folate + 2 NADH + 2 H+ (R00937, EC 1.5.1.3). Catalysed by dihydrofolate reductase: UE46_07130.
  Tetrahydrofolate <=> THF-L-glutamate. ATP + Tetrahydrofolate + L-Glutamate <=> ADP + Orthophosphate + THF-L-glutamate (R00942, EC 6.3.2.17). Catalysed by dihydrofolate synthase / folylpolyglutamate synthase: UE46_09585.
  Folate => Tetrahydrofolate. Tetrahydrofolate + 2 NADP+ <=> Folate + 2 NADPH + 2 H+ (R00940, EC 1.5.1.3). Catalysed by dihydrofolate reductase: UE46_07130.
  Dihydrofolate <=> Folate. Dihydrofolate + NADP+ <=> Folate + NADPH + H+ (R02236, EC 1.5.1.3). Catalysed by dihydrofolate reductase: UE46_07130.
  7,8-Dihydrobiopterin => Tetrahydrobiopterin. Tetrahydrobiopterin + NADP+ <=> 7,8-Dihydrobiopterin + NADPH + H+ (R11765, EC 1.5.1.3). Catalysed by dihydrofolate reductase: UE46_07130.
  Molybdoenzyme molybdenum cofactor => Guanylyl molybdenum cofactor. Molybdoenzyme molybdenum cofactor + GTP <=> Guanylyl molybdenum cofactor + Diphosphate (R11581, EC 2.7.7.77). Catalysed by molybdenum cofactor guanylyltransferase: UE46_11995.
  Chorismate => 4-Amino-4-deoxychorismate. Chorismate + L-Glutamine <=> 4-Amino-4-deoxychorismate + L-Glutamate (R01716, EC 2.6.1.85). Catalysed by para-aminobenzoate synthetase component II: UE46_00445; para-aminobenzoate synthetase / 4-amino-4-deoxychorismate lyase: UE46_00440.
  4-Amino-4-deoxychorismate => 4-Aminobenzoate. 4-Amino-4-deoxychorismate <=> 4-Aminobenzoate + Pyruvate (R05553, EC 4.1.3.38). Catalysed by para-aminobenzoate synthetase / 4-amino-4-deoxychorismate lyase: UE46_00440.
  THF-polyglutamate <=> THF-polyglutamate. ATP + THF-polyglutamate(n) + L-Glutamate <=> ADP + Orthophosphate + THF-polyglutamate(n+1) (R04241, EC 6.3.2.17). Catalysed by dihydrofolate synthase / folylpolyglutamate synthase: UE46_09585.

Modules complete in this genome:
  Molybdenum cofactor biosynthesis, GTP => molybdenum cofactor (M00880)
